UDP-N-acetyl-alpha-D-glucosamine biosynthesis in Drepanopeziza brunnea f. sp. 'multigermtubi' MB_m1

Class: Nucleotide-sugar biosynthesis. Proteins placed by automatic annotation (unreviewed entries).

Sub-pathway: N-acetyl-alpha-D-glucosamine 1-phosphate from alpha-D-glucosamine 6-phosphate (route I)
Step 1 of 2: glucosamine-phosphate N-acetyltransferase (EC 2.3.1.4). Genes: MBM_02787 (K1WPK1), MBM_05305 (K1WUU3)
  D-glucosamine 6-phosphate + acetyl-CoA = N-acetyl-D-glucosamine 6-phosphate + CoA + H(+) [RHEA:10292]
Step 2 of 2: phosphoacetylglucosamine mutase (EC 5.4.2.3). Genes: MBM_08567 (K1XL19)
  N-acetyl-alpha-D-glucosamine 1-phosphate = N-acetyl-D-glucosamine 6-phosphate [RHEA:23804]

Sub-pathway: alpha-D-glucosamine 6-phosphate from D-fructose 6-phosphate
Step 1 of 1: glutamine--fructose-6-phosphate transaminase (isomerizing) (EC 2.6.1.16). Genes: MBM_06238 (K1WDY2)
  D-fructose 6-phosphate + L-glutamine = D-glucosamine 6-phosphate + L-glutamate [RHEA:13237]
